# Protein biosynthesis > organelle machinery > plastidial ribosome > large ribosomal subunit proteome > component psRPL10 or mtRPL10

Organism: Quercus lobata
Source: MapMan bin assignment (PLAZA 5.0)

Genes assigned to this bin (1):
- EMB3136 (Ribosomal protein L10 family protein)

Identifier: 17.7.2.1.8
Parent bin: Protein biosynthesis > organelle machinery > plastidial ribosome > large ribosomal subunit proteome
